Lipoprotein biosynthesis (signal peptide cleavage) in Pandoraea thiooxydans

Class: Protein modification. Proteins placed by automatic annotation (unreviewed entries).

Other members. Genes: lspA (ABW99_19680, A0A0G3EUJ2)
